MapMan bin: Protein modification > acetylation > NatB N-terminal acetylase complex > catalytic component NAA20
Species: Salvia bowleyana
Database: MapMan bin assignment (PLAZA 5.0)
Identifier: 18.2.2.1
Parent bin: Protein modification > acetylation > NatB N-terminal acetylase complex

Genes assigned to this bin (1):
- SalBow6G1090
